FMN biosynthesis in Aquiflexum balticum DSM 16537

Class: Cofactor biosynthesis. Proteins placed by automatic annotation (unreviewed entries).

Sub-pathway: FMN from riboflavin (ATP route)
Step 1 of 1: riboflavin kinase (EC 2.7.1.26); FAD synthase (EC 2.7.7.2). Genes: SAMN00777080_2937 (A0A1W2H5U1)
  riboflavin + ATP = FMN + ADP + H(+) [RHEA:14357]
  FMN + ATP + H(+) = FAD + diphosphate [RHEA:17237]
